# Starch and sucrose metabolism - Moritella marina
KEGG pathway mmaa00500
Organism: Moritella marina (Prokaryotes > Bacteria > other Gammaproteobacteria > Moritella)
Derived from the reference map by orthology, which does not show that the pathway is active here.
Only part of this genome's gene assignments is listed here.
Class: Metabolism > Carbohydrate metabolism

Glycogen biosynthesis, glucose-1P => glycogen/starch (module M00854, complete in this genome)
Step 1: D-Glucose 1-phosphate => UDP-glucose. UTP + D-Glucose 1-phosphate <=> Diphosphate + UDP-glucose (R00289, EC 2.7.7.9). Catalysed by UTP--glucose-1-phosphate uridylyltransferase: galU (FR932_21220), galU (FR932_21340).
Step 2: UDP-glucose => Amylose. Reaction R00292.
Step 3: From the substrate of step 1: D-Glucose 1-phosphate => ADP-glucose. ATP + D-Glucose 1-phosphate <=> Diphosphate + ADP-glucose (R00948, EC 2.7.7.27). Catalysed by glucose-1-phosphate adenylyltransferase: glgC (FR932_05720), glgC (FR932_08470).
Step 4: ADP-glucose => Amylose. ADP-glucose + Amylose <=> ADP + Amylose (R02421, EC 2.4.1.21). Catalysed by starch synthase: FR932_05715.
Step 5: Amylose <=> Starch (R02110, EC 2.4.1.18). Catalysed by 1,4-alpha-glucan branching enzyme: glgB (FR932_02465), glgB (FR932_05730).

Glycogen degradation, glycogen => glucose-6P (module M00855, partly present)
Step 1: Starch => D-Glucose 1-phosphate. Starch + Orthophosphate <=> Amylose + D-Glucose 1-phosphate (R02111, EC 2.4.1.1). Catalysed by glycogen phosphorylase: FR932_02455, FR932_05725; 4-alpha-glucanotransferase: malQ (FR932_02460).
Step 2: D-Glucose 1-phosphate <=> D-Glucose 6-phosphate (R08639, EC 5.4.2.2). Catalysed by phosphoglucomutase: FR932_06710.

Further reactions
* Starch => Maltodextrin. Starch + n H2O <=> (n+1) Maltodextrin (R11261, EC 3.2.1.68). Catalysed by isoamylase: glgX (FR932_02340).
* D-Glucose 6-phosphate <=> D-Fructose 6-phosphate (R00771, EC 5.3.1.9). Catalysed by glucose-6-phosphate isomerase: FR932_17675.
* Cellobiose => 6-Phospho-beta-D-glucosyl-(1,4)-D-glucose. Protein N(pi)-phospho-L-histidine + Cellobiose <=> Protein histidine + 6-Phospho-beta-D-glucosyl-(1,4)-D-glucose (R11172, EC 2.7.1.205). Catalysed by cellobiose PTS system EIIA component: FR932_03535; cellobiose PTS system EIIB component: FR932_03525.
* 6-Phospho-beta-D-glucosyl-(1,4)-D-glucose => D-Glucose 6-phosphate + D-Glucose. 6-Phospho-beta-D-glucosyl-(1,4)-D-glucose + H2O <=> D-Glucose + D-Glucose 6-phosphate (R00839, EC 3.2.1.86). Catalysed by 6-phospho-beta-glucosidase: FR932_03540; 6-phospho-beta-glucosidase: FR932_09460.
* Maltose => D-Glucose + Amylose. Amylose + n D-Glucose <=> n Maltose (R05196, EC 2.4.1.25). Catalysed by 4-alpha-glucanotransferase: malQ.
* UDP-glucose => Cellulose. UDP-glucose + Cellulose <=> UDP + Cellulose (R02889, EC 2.4.1.12). Catalysed by cellulose synthase (UDP-forming): bcsA (FR932_02565).

Modules complete in this genome
* Glycogen biosynthesis, glucose-1P => glycogen/starch (M00854)
